A KEGG organism pathway
Organism: Arcobacter porcinus (Prokaryotes > Bacteria > Campylobacterota > Arcobacter)
Derived from the reference map by orthology, which does not show that the pathway is active here.

Genes:
- fliE (APORC_0382): flagellar proximal rod protein FliE [K02408]
- fliF (APORC_0366): flagellar inner membrane MS-ring protein FliF [K02409]
- fliG (APORC_0367): flagellar motor switch C-ring protein FliG [K02410]
- fliH (APORC_0368): flagellar export apparatus, cytoplasmic ATPase complex, FliH component [K02411]
- fliI (APORC_0388): flagellar export apparatus, cytoplasmic ATPase complex, FliI component [K02412; EC 7.4.2.8]
- fliL (APORC_0228): flagellar motor-associated protein FliL [K02415]
- fliM (APORC_0222): flagellar motor switch C-ring protein FliM [K02416]
- fliN (APORC_0369): flagellar motor switch C-ring protein FliN [K02417]
- fliY (APORC_0375): flagellar motor switch C-ring protein FliY [K02417]
- fliP (APORC_0646): flagellar export apparatus, transmembrane gate complex, FliP component [K02419]
- fliQ (APORC_0225): flagellar export apparatus, transmembrane gate complex, FliQ component [K02420]
- fliR (APORC_0385): flagellar export apparatus, transmembrane gate complex, FliR component [K02421]
- flhA (APORC_0390): flagellar export apparatus, transmembrane gate complex, FlhA component [K02400]
- flhB (APORC_0386): flagellar export apparatus, transmembrane gate complex, FlhB component [K02401]
- flgB (APORC_0365): flagellar proximal rod protein FlgB [K02387]
- flgC (APORC_0383): flagellar proximal rod protein FlgC [K02388]
- flgD (APORC_0370): flagellar hook assembly protein [K02389]
- flgE (APORC_0371): flagellar hook protein [K02390]
- flgE2 (APORC_0372): flagellar hook protein, epsilonproteobacterial variant [K02390]
- flgG (APORC_0364): flagellar distal rod protein FlgG [K02391]
- flgF (APORC_0361): flagellar distal rod protein FlgF [K02392]
- flgH (APORC_0230): flagellar outer membrane L-ring protein FlgH [K02393]
- flgI (APORC_0223): flagellar peptidoglycan-localized P-ring protein FlgI [K02394]
- APORC_0376: putative flagellar rod assembly protein FlgJ [K02395]
- flgK (APORC_0231): proximal flagellar hook-filament junction protein [K02396]
- flgL (APORC_0389): distal flagellar hook-filament junction protein [K02397]
- flaA (APORC_1976): flagellin [K02406]
- flaB (APORC_1977): flagellin [K02406]
- fliD (APORC_0232): flagellar filament cap protein [K02407]
- fliS (APORC_0233): flagellar chaperone FliS [K02422]
- motA (APORC_1732): flagellar motor stator protein [K02556]
- APORC_1194: MotB family protein [K02557]
- motB (APORC_1733): flagellar motor stator protein [K02557]
- rpoD (APORC_0665): RNA polymerase sigma70 factor [K03086]

Name of this pathway: Flagellar assembly - Arcobacter porcinus
KEGG pathway apoc02040
Class: Cellular Processes > Cell motility
